Organism: Solilutibacter oculi. Proteins placed by automatic annotation (unreviewed entries).

Member: enoyl-[acyl-carrier-protein] reductase (NADH) (EC 1.3.1.9). Genes: DCD74_02740 (A0A344J3Z2)
  a 2,3-saturated acyl-[ACP] + NAD(+) = a (2E)-enoyl-[ACP] + NADH + H(+) [RHEA:10240]
Member: beta-ketoacyl-[acyl-carrier-protein] synthase III (EC 2.3.1.180). Genes: fabH (DCD74_02860, A0A344J409)
  malonyl-[ACP] + acetyl-CoA + H(+) = 3-oxobutanoyl-[ACP] + CO2 + CoA [RHEA:12080]
Member: 3-hydroxyacyl-[acyl-carrier-protein] dehydratase (EC 4.2.1.59); trans-2-decenoyl-[acyl-carrier-protein] isomerase (EC 5.3.3.14). Genes: fabA (DCD74_09965, A0A344J7E9)
  a (3R)-hydroxyacyl-[ACP] = a (2E)-enoyl-[ACP] + H2O [RHEA:13097]
  (3R)-hydroxydecanoyl-[ACP] = (2E)-decenoyl-[ACP] + H2O [RHEA:41860]
  (2E)-decenoyl-[ACP] = (3Z)-decenoyl-[ACP] [RHEA:23568]
Member: 3-oxoacyl-[acyl-carrier-protein] reductase (EC 1.1.1.100). Genes: fabG (DCD74_02870, A0A344J411)
  a (3R)-hydroxyacyl-[ACP] + NADP(+) = a 3-oxoacyl-[ACP] + NADPH + H(+) [RHEA:17397]
Member: beta-ketoacyl-[acyl-carrier-protein] synthase I (EC 2.3.1.41). Genes: DCD74_09960 (A0A344J7E8)
  a fatty acyl-[ACP] + malonyl-[ACP] + H(+) = a 3-oxoacyl-[ACP] + holo-[ACP] + CO2 [RHEA:22836]
  (3Z)-decenoyl-[ACP] + malonyl-[ACP] + H(+) = 3-oxo-(5Z)-dodecenoyl-[ACP] + holo-[ACP] + CO2 [RHEA:54940]
Member: beta-ketoacyl-[acyl-carrier-protein] synthase I (EC 2.3.1.41); beta-ketoacyl-[acyl-carrier-protein] synthase II (EC 2.3.1.179). Genes: fabF (DCD74_02880, A0A344J413)
  a fatty acyl-[ACP] + malonyl-[ACP] + H(+) = a 3-oxoacyl-[ACP] + holo-[ACP] + CO2 [RHEA:22836]
  (9Z)-hexadecenoyl-[ACP] + malonyl-[ACP] + H(+) = 3-oxo-(11Z)-octadecenoyl-[ACP] + holo-[ACP] + CO2 [RHEA:55040]
Other members. Genes: acpP (DCD74_02875, A0A344J412), DCD74_10430 (A0A344J7N1), DCD74_12190 (A0A344J8G2)

Pathway: fatty acid biosynthesis (lipid metabolism) in Solilutibacter oculi.
